Organism: Amycolatopsis thailandensis. Proteins placed by automatic annotation (unreviewed entries).

Other members. Genes: CFP71_39465 (A0A229RES3)

Pathway: prephenate biosynthesis (metabolic intermediate biosynthesis) in Amycolatopsis thailandensis.
